Organism: Mus musculus (translated from human by orthology)
Evidence: text mining, prediction, high-throughput screens or automatic expansion of pathway diagrams; not curated as such by hand

Text-mined or predicted regulation:
1. Transcription factors without a cited paper, each regulates transcription of [this gene product]: Ctcf, Egr1, Ets1, Foxa1, Gata3, Runx1, Stat1, Tfap2c, Znf263 [PAZAR, DoRothEA confidence D]; Ep300, Max, Yy1 [ENCODE-distal]; Foxj2, Tead2 [ReMap, DoRothEA confidence D]

Target: A0A571BDS0
Identifier: A0A571BDS0